# Cell division > cell cycle organisation > chromosome segregation > kinetochore proteins

Organism: Manihot esculenta
Source: MapMan bin assignment (MapMan store resource 540)

Cell division > cell cycle organisation > chromosome segregation > kinetochore proteins > kinetochore assembly protein (CENP-C) (2):
LOC110626944, manes.04g121400

Cell division > cell cycle organisation > chromosome segregation > kinetochore proteins > NDC80 outer kinetochore complex (5):
- LOC110624538 (kinetochore protein NUF2 homolog)
- manes.09g110100
- manes.09g110000
- LOC110618742 (kinetochore protein NDC80 homolog)
- LOC110616520 (kinetochore protein SPC25 homolog)

Cell division > cell cycle organisation > chromosome segregation > kinetochore proteins > center kinetochore protein (Mis12) (1):
- LOC110621261 (protein MIS12 homolog)

Identifier: 13.2.3.3
Parent bin: Cell division > cell cycle organisation > chromosome segregation
Child terms with annotated genes: Cell division > cell cycle organisation > chromosome segregation > kinetochore proteins > kinetochore assembly protein (CENP-C) (2); Cell division > cell cycle organisation > chromosome segregation > kinetochore proteins > NDC80 outer kinetochore complex (5); Cell division > cell cycle organisation > chromosome segregation > kinetochore proteins > center kinetochore protein (Mis12) (1)
